EMBL GEMs Geodermatophilus pulveris DSM 46839: Exchange and demand reactions
Organism: Geodermatophilus pulveris DSM 46839
130 reactions.

Boundary reactions, extracellular space, both ways: D-Glucose; H2O; H+; 2-Phosphoglycolate; L-Leucine; 3 Hydroxyphenylacetic acid; 3-Oxoadipate; L-alanine-D-glutamate-meso-2,6-diaminoheptanedioate; 4-Aminobenzoate; Chloride; Dextrin; L Arabinitol; 4-Aminobutanoate; Acetaldehyde; Choline; Phosphate; Acetyl-cystine-bimane; Ammonium; 2-Oxoglutarate; L-Malate; L-Glutamine; L-Serine; L-Threonine; L-Arginine; AMP; Cys-Gly; Maltose; N-Acetyl-D-glucosamine(anhydrous)N-Acetylmuramic acid; D Arabinose; Fe3+; L-Lysine; Ornithine; L-Aspartate; Potassium; L-Proline; Cellobiose; Bimane; Benzoate; Calcium; Magnesium; Mn2+; Co2+; Zinc; Succinate; Formate; CMP; CO2; L-Carnitine; Cu2+; O2; L-Glutamate; Cytidine; DAMP; Decanoate (n-C10:0); DCMP; Deoxycytidine; Dodecanoate (n-C12:0); DGMP; Deoxyguanosine; D-Lactate; DTMP; Tetradecanoate (n-C14:0); Ethanolamine; Fe2+; Enterochelin; Folate; D-Fructose; Fumarate; Reduced glutathione; D-Gluconate; D Gluconate; D-Glucuronate; D-Glutamate; D-Glyceraldehyde; Glycine betaine; Glycolate; Glycerol; GMP; Guanosine; Guanine; Hydrogen sulfide; Protoheme; L-Histidine; 4-Hydroxyphenylacetate; Hypoxanthine; L-Isoleucine; IMP; Myo-Inositol; L-Lactate; D-Malate; Maltoheptaose; Melibiose; Molybdate; Undecaprenyl-diphospho-N-acetylmuramoyl-(N-acetylglucosamine)-L-ala-D-glu-meso-2,6-diaminopimeloyl-D-ala-D-ala; Nitrite; UMP; Nitric oxide; Undecaprenyl diphosphate galactose-rhamnose-mannose-abequose-acetyl; Octanoate (n-C8:0); L Ornithine; Phenylacetic acid; Phthiocerol dimycocerosate A (Mtb); (R)-Pantothenate; L-Prolinylglycine; Pyridoxine; Sulfate; L-Valine; Spermidine; Urea; D-Ribose; Salmochelin-S4; D-Sorbitol; Shikimate; Sulfur; Sucrose; L-tartrate; Thiamin; Thymidine; Thymine; Trimethylamine; Trimethylamine N-oxide; Trehalose; Tetradecenoate (n-C14:1); Uracil; Xanthosine 5'-phosphate; Xanthosine; D-Xylose.

Boundary reactions, cytosol, leaves the system: 4-Hydroxy-benzyl alcohol; Bis-molybdopterin guanine dinucleotide; Siroheme.